A KEGG organism pathway
Organism: Mucilaginibacter gossypii (Prokaryotes > Bacteria > Bacteroidota > Mucilaginibacter)
The steps and any description are KEGG's general ones. This genome's genes are matched to them by orthology.

Reactions:
- L-Glutamate <=> Ammonia + 2-Oxoglutarate. L-Glutamate + NAD+ + H2O <=> 2-Oxoglutarate + Ammonia + NADH + H+ (R00243, EC 1.4.1.3). Catalysed by glutamate dehydrogenase (NAD(P)+): DIU38_014355.
- L-Glutamate <=> Ammonia + 2-Oxoglutarate. L-Glutamate + NADP+ + H2O <=> 2-Oxoglutarate + Ammonia + NADPH + H+ (R00248, EC 1.4.1.13, 1.4.1.3). Catalysed by glutamate dehydrogenase (NAD(P)+): DIU38_014355; glutamate synthase (NADPH) large chain: gltB (DIU38_005360); glutamate synthase (NADPH) small chain: DIU38_005355.
- L-Glutamine + 2-Oxoglutarate => L-Glutamate. 2 L-Glutamate + NADP+ <=> L-Glutamine + 2-Oxoglutarate + NADPH + H+ (R00114, EC 1.4.1.13). Catalysed by glutamate synthase (NADPH) large chain: gltB; glutamate synthase (NADPH) small chain: DIU38_005355.
- L-Glutamate => L-Glutamine. ATP + L-Glutamate + Ammonia <=> ADP + Orthophosphate + L-Glutamine (R00253, EC 6.3.1.2). Catalysed by glutamine synthetase: DIU38_003715, DIU38_004795, DIU38_004805.
- L-Glutamine => Ammonia + L-Glutamate. L-Glutamine + H2O <=> L-Glutamate + Ammonia (R00256, EC 3.5.1.2, 6.3.5.5). Catalysed by carbamoyl-phosphate synthase large subunit: DIU38_017665, carB (DIU38_023990); carbamoyl-phosphate synthase small subunit: carA (DIU38_032670); phosphoribosylformylglycinamidine synthase subunit PurQ / glutaminase: purQ (DIU38_021425).
- L-Glutamine => Carbamoyl phosphate. 2 ATP + L-Glutamine + HCO3- + H2O <=> 2 ADP + Orthophosphate + L-Glutamate + Carbamoyl phosphate (R00575, EC 6.3.5.5). Catalysed by carbamoyl-phosphate synthase large subunit: DIU38_017665, carB; carbamoyl-phosphate synthase small subunit: carA.
- 2-Oxoglutaramate => 2-Oxoglutarate. 2-Oxoglutaramate + H2O <=> 2-Oxoglutarate + Ammonia (R00269, EC 3.5.1.3). Catalysed by omega-amidase: DIU38_006830.
- L-Glutamine => D-Glucosamine 6-phosphate. L-Glutamine + D-Fructose 6-phosphate <=> L-Glutamate + D-Glucosamine 6-phosphate (R00768, EC 2.6.1.16). Catalysed by glutamine---fructose-6-phosphate transaminase (isomerizing): glmS (DIU38_006580), glmS (DIU38_024020).
- L-Glutamine => 5-Phosphoribosylamine. 5-Phosphoribosylamine + Diphosphate + L-Glutamate <=> L-Glutamine + 5-Phospho-alpha-D-ribose 1-diphosphate + H2O (R01072, EC 2.4.2.14). Catalysed by amidophosphoribosyltransferase: DIU38_018490.
- (S)-1-Pyrroline-5-carboxylate <=> L-Glutamate. (S)-1-Pyrroline-5-carboxylate + NAD+ + 2 H2O <=> L-Glutamate + NADH + H+ (R00707, EC 1.2.1.88). Catalysed by 1-pyrroline-5-carboxylate dehydrogenase: pruA (DIU38_020160).
- (S)-1-Pyrroline-5-carboxylate <=> L-Glutamate. (S)-1-Pyrroline-5-carboxylate + NADP+ + 2 H2O <=> L-Glutamate + NADPH + H+ (R00708, EC 1.2.1.88). Catalysed by 1-pyrroline-5-carboxylate dehydrogenase: pruA.
- Pyruvate => L-Alanine. L-Alanine + NAD+ + H2O <=> Pyruvate + Ammonia + NADH + H+ (R00396, EC 1.4.1.1). Catalysed by alanine dehydrogenase: DIU38_027035.
- 2-Oxosuccinamate => Oxaloacetate. 2-Oxosuccinamate + H2O <=> Oxaloacetate + Ammonia (R00348, EC 3.5.1.3). Catalysed by omega-amidase: DIU38_006830.
- L-Aspartate <=> Oxaloacetate. L-Aspartate + 2-Oxoglutarate <=> Oxaloacetate + L-Glutamate (R00355, EC 2.6.1.1). Catalysed by aspartate aminotransferase: DIU38_004660, DIU38_009020, DIU38_023350.
- L-Aspartate => Oxaloacetate. L-Aspartate + H2O + Oxygen <=> Oxaloacetate + Ammonia + Hydrogen peroxide (R00357, EC 1.4.3.16). Catalysed by L-aspartate oxidase: nadB (DIU38_026765).
- L-Asparagine => L-Aspartate. L-Asparagine + H2O <=> L-Aspartate + Ammonia (R00485, EC 3.5.1.1). Catalysed by L-asparaginase: DIU38_022150; L-asparaginase / beta-aspartyl-peptidase: DIU38_022420.
- L-Aspartate <=> L-Asparagine. ATP + L-Aspartate + L-Glutamine + H2O <=> AMP + Diphosphate + L-Asparagine + L-Glutamate (R00578, EC 6.3.5.4). Catalysed by asparagine synthase (glutamine-hydrolysing): asnB (DIU38_006510), asnB (DIU38_020735).
- L-Aspartate => N6-(1,2-Dicarboxyethyl)-AMP. GTP + IMP + L-Aspartate <=> GDP + Orthophosphate + N6-(1,2-Dicarboxyethyl)-AMP (R01135, EC 6.3.4.4). Catalysed by adenylosuccinate synthase: DIU38_001280.
- N6-(1,2-Dicarboxyethyl)-AMP => Fumarate. N6-(1,2-Dicarboxyethyl)-AMP <=> Fumarate + AMP (R01083, EC 4.3.2.2). Catalysed by adenylosuccinate lyase: purB (DIU38_012035).
- L-Aspartate => N-Carbamoyl-L-aspartate. Carbamoyl phosphate + L-Aspartate <=> Orthophosphate + N-Carbamoyl-L-aspartate (R01397, EC 2.1.3.2). Catalysed by aspartate carbamoyltransferase catalytic subunit: DIU38_017295.
- L-Aspartate => N-(L-Arginino)succinate. ATP + L-Citrulline + L-Aspartate <=> AMP + Diphosphate + N-(L-Arginino)succinate (R01954, EC 6.3.4.5). Catalysed by argininosuccinate synthase: argG (DIU38_007360).
- N-(L-Arginino)succinate => Fumarate. N-(L-Arginino)succinate <=> Fumarate + L-Arginine (R01086, EC 4.3.2.1). Catalysed by argininosuccinate lyase: argH (DIU38_001920).

This pathway is Alanine, aspartate and glutamate metabolism - Mucilaginibacter gossypii.
KEGG pathway mgos00250
Class: Metabolism > Amino acid metabolism
